A6HQI5
Organism: Rattus norvegicus (translated from human by orthology)
Evidence: text mining, prediction, high-throughput screens or automatic expansion of pathway diagrams; not curated as such by hand
Identifier: A6HQI5

Text-mined or predicted regulation:
1. Transcription factors without a cited paper, each regulates transcription of A6HQI5: A0A8I5ZMQ8, E2f4, Egr1, Esr1, Ets1, Foxa1, Gata2, Hnf4a, Tfap2c [PAZAR, DoRothEA confidence D]; A6IXY6 [ENCODE-proximal]; Hes1 [ReMap, DoRothEA confidence D]